Cysteine biosynthesis I

Organism: Zoysia japonica
Source: Plant Reactome R-ZJA-1119331; GO: L-cysteine biosynthetic process (GO:0019344)

Inferred computationally, by protein orthology, from the curated rice pathway; names of forms and residue numbers follow that pathway's proteins.

Parent pathway: Amino acid biosynthesis

Steps in order:

1. Serine O-acetyltransferase
Equation: L-Ser + Ac-CoA -> OAcSer + CoA-SH
Compartment: cytosol
Catalysed by: Homologues of serine acetyltransferase protein (LOC_OS01G52260.1), L-serine O-acetyltransferase activity (EC 2.3.1.30)
Where:
  L-Ser = L-serine zwitterion
  Ac-CoA = acetyl-CoA(4-)
  OAcSer = O-acetyl-L-serine
  CoA-SH = coenzyme A(4-)
  Homologues of serine acetyltransferase protein (LOC_OS01G52260.1) = any of Zjn_sc00003.1.g09380.1.am.mk, Zjn_sc00012.1.g03210.1.am.mk, Zjn_sc00002.1.g11620.1.sm.mk, Zjn_sc00002.1.g15400.1.sm.mkhc, Zjn_sc00027.1.g03690.1.am.mk
Followed by: step 2

2. Cysteine synthase
Equation: OAcSer + H2S -> L-Cys + CH3COO-
Compartment: cytosol
Catalysed by: Homologues of cysteine synthase (LOC_OS03G53650.1), cysteine synthase activity (EC 2.5.1.47)
Where:
  H2S = hydrosulfide
  L-Cys = L-cysteine zwitterion
  CH3COO- = acetic acid
  Homologues of cysteine synthase (LOC_OS03G53650.1) = any of Zjn_sc00105.1.g00520.1.sm.mkhc, Zjn_sc00067.1.g03170.1.sm.mkhc, Zjn_sc00042.1.g00040.1.am.mkhc, Zjn_sc00058.1.g02930.1.am.mk, Zjn_sc00005.1.g08580.1.sm.mkhc, Zjn_sc00105.1.g00510.1.sm.mkhc, Zjn_sc00049.1.g00670.1.am.mkhc, Zjn_sc00009.1.g08760.1.sm.mk

Participating genes (13): Zjn_sc00002.1.g11620.1.sm.mk, Zjn_sc00002.1.g15400.1.sm.mkhc, Zjn_sc00003.1.g09380.1.am.mk, Zjn_sc00005.1.g08580.1.sm.mkhc, Zjn_sc00009.1.g08760.1.sm.mk, Zjn_sc00012.1.g03210.1.am.mk, Zjn_sc00027.1.g03690.1.am.mk, Zjn_sc00042.1.g00040.1.am.mkhc, Zjn_sc00049.1.g00670.1.am.mkhc, Zjn_sc00058.1.g02930.1.am.mk, Zjn_sc00067.1.g03170.1.sm.mkhc, Zjn_sc00105.1.g00510.1.sm.mkhc, Zjn_sc00105.1.g00520.1.sm.mkhc